Organism: Zea mays
Source: PlantRegMap (part 1 of 2)
Method: promoter scan with the factor's binding motif, no further support

Genes with the motif in their promoter (4015):
GRMZM2G399948, GRMZM2G112039, GRMZM2G057642, GRMZM2G355959, GRMZM2G159221, GRMZM5G838285, GRMZM2G175480, GRMZM2G025458, GRMZM2G176375, GRMZM2G055768, GRMZM2G410990, GRMZM2G092533, GRMZM2G116557, GRMZM2G383555, GRMZM2G428579, GRMZM2G149392, AC208122.2_FG003, GRMZM2G036996, AC198324.3_FG003, AC195995.3_FG008, GRMZM2G014750, GRMZM2G305124, GRMZM2G528010, GRMZM2G475702, GRMZM2G458082,
GRMZM2G069274, GRMZM2G045645, GRMZM2G099191, AC200234.3_FG001, GRMZM2G313110, GRMZM2G022442, GRMZM2G059302, GRMZM2G043383, GRMZM2G436986, GRMZM2G135175, GRMZM2G174137, GRMZM2G087753, GRMZM2G072669, GRMZM2G029514, GRMZM2G017081, GRMZM2G443814, AC205165.3_FG002, GRMZM2G139198, GRMZM2G113583, GRMZM5G813474, GRMZM2G498656, GRMZM5G889760, GRMZM2G033820, GRMZM2G137921, GRMZM2G086590,
AC210976.4_FG017, GRMZM2G032684, GRMZM2G012393, GRMZM2G058128, GRMZM5G854901, GRMZM2G121333, GRMZM5G816432, GRMZM2G081053, GRMZM2G063184, GRMZM2G101576, GRMZM2G084463, GRMZM2G085054, GRMZM2G095043, GRMZM2G010319, GRMZM2G052688, GRMZM2G135367, AC233863.1_FG002, GRMZM5G811912, GRMZM2G027737, GRMZM2G062199, GRMZM2G421829, GRMZM2G105971, fea3, AF546187.1_FG011, AC235539.1_FG001,
GRMZM2G092556, GRMZM2G356545, GRMZM2G323672, AC194828.3_FG004, GRMZM2G159357, GRMZM5G865036, GRMZM2G027052, AC201798.4_FG005, GRMZM5G814007, GRMZM2G066500, GRMZM2G107987, GRMZM2G315734, AC202921.3_FG004, GRMZM2G063498, GRMZM2G320305, GRMZM2G103579, GRMZM2G398341, GRMZM5G830671, GRMZM2G161233, AC189280.3_FG001, AC206199.3_FG005, GRMZM2G049613, GRMZM2G466848, GRMZM5G892627, GRMZM5G866336,
GRMZM2G138077, GRMZM2G044733, GRMZM2G172932, GRMZM2G070468, GRMZM2G106376, GRMZM2G006121, GRMZM2G113418, GRMZM2G329073, GRMZM2G043353, GRMZM2G702113, AC235535.1_FG001, GRMZM2G405662, GRMZM2G063156, GRMZM2G469721, GRMZM2G065259, GRMZM5G825090, GRMZM2G010505, GRMZM2G409407, GRMZM2G345619, GRMZM2G006620, GRMZM2G086486, GRMZM2G131529, GRMZM2G464818, GRMZM2G423972, AC214635.3_FG005,
AC185281.5_FG006, GRMZM2G342042, AC225127.3_FG003, GRMZM2G339540, GRMZM2G387890, GRMZM2G172139, GRMZM2G440916, GRMZM2G365774, GRMZM2G047362, GRMZM2G113089, GRMZM2G429857, GRMZM2G423413, GRMZM2G122013, GRMZM2G056977, MMT1, GRMZM2G044636, GRMZM2G474783, GRMZM2G376959, GRMZM2G402171, AC214267.3_FG004, GRMZM2G413154, GRMZM2G457621, GRMZM2G371271, GRMZM2G032475, GRMZM2G105250,
GRMZM2G091031, GRMZM2G312954, GRMZM2G027627, GRMZM2G355523, GRMZM2G062541, GRMZM2G018974, GRMZM2G148867, GRMZM2G358987, GRMZM5G868324, GRMZM5G854301, GRMZM2G077208, GRMZM2G097628, AC211357.4_FG004, AC203531.3_FG002, GRMZM2G386229, GRMZM5G843474, GRMZM2G128969, GRMZM2G111521, GRMZM2G103773, GRMZM2G092142, GRMZM2G060073, GRMZM2G106511, GRMZM2G040933, GRMZM2G349103, GRMZM2G127416,
GRMZM2G010315, GRMZM5G878379, GRMZM2G448446, GRMZM2G027217, GRMZM2G084515, GRMZM2G468799, GRMZM2G700905, GRMZM2G400570, GRMZM2G039254, GRMZM5G871131, GRMZM2G126691, AC185628.3_FG010, GRMZM2G010973, GRMZM2G031329, AC191622.3_FG005, GRMZM2G379252, GRMZM2G399362, GRMZM5G823733, GRMZM2G403562, GRMZM2G164405, GRMZM2G452121, GRMZM2G096403, GRMZM5G869027, GRMZM2G334165, GRMZM2G066516,
GRMZM2G408379, GRMZM2G137961, GRMZM2G095663, GRMZM2G061542, GRMZM2G348434, GRMZM5G854210, GRMZM2G066029, GRMZM2G104286, GRMZM2G339344, GRMZM2G129420, GRMZM5G877104, GRMZM2G181258, GRMZM2G152599, GRMZM2G379286, GRMZM2G154276, GRMZM5G815338, GRMZM2G159075, GRMZM2G085474, GRMZM2G045070, GRMZM2G090381, GRMZM2G381370, GRMZM2G316679, AC185487.4_FG001, GRMZM2G136185, GRMZM2G039776,
GRMZM2G101698, GRMZM2G170116, GRMZM2G172664, GRMZM2G012174, GRMZM2G058037, GRMZM2G049790, GRMZM2G098179, GRMZM2G109165, AC191064.3_FG007, GRMZM2G018062, GRMZM2G118312, GRMZM2G700862, GRMZM2G463738, GRMZM2G702514, GRMZM2G126128, GRMZM2G063322, GRMZM2G053239, GRMZM2G020738, GRMZM2G309316, GRMZM2G114503, GRMZM2G351810, GRMZM2G030118, GRMZM2G103452, GRMZM2G348666, GRMZM2G477837,
GRMZM2G042250, GRMZM5G854948, GRMZM2G132464, GRMZM2G179045, GRMZM2G024973, GRMZM2G068336, GRMZM2G447745, GRMZM2G433598, GRMZM2G136571, GRMZM2G114427, GRMZM2G318662, GRMZM2G135654, GRMZM2G044762, GRMZM2G461907, GRMZM2G535148, GRMZM6G829919, GRMZM2G090559, GRMZM2G167863, GRMZM2G071790, GRMZM2G131245, GRMZM2G418575, GRMZM2G060249, GRMZM2G163120, GRMZM2G154509, GRMZM2G126199,
GRMZM2G035222, AC184133.3_FG001, GRMZM2G302563, GRMZM2G326250, GRMZM2G158901, GRMZM2G389582, GRMZM2G001500, GRMZM2G409839, GRMZM2G087254, GRMZM2G166445, GRMZM2G052776, GRMZM2G075386, GRMZM2G702950, GRMZM2G100315, GRMZM2G164705, GRMZM2G078541, AC205376.4_FG003, GRMZM2G331283, GRMZM2G100454, GRMZM2G023999, GRMZM2G171884, GRMZM2G166692, GRMZM2G389233, AC190885.4_FG006, GRMZM2G102225,
GRMZM2G474092, GRMZM2G313553, GRMZM5G882418, GRMZM5G882680, GRMZM2G117007, GRMZM2G478965, AC177837.3_FG002, GRMZM2G160041, GRMZM2G067743, GRMZM5G823017, GRMZM2G394500, GRMZM2G339327, AC207533.2_FG002, AC233899.1_FG002, GRMZM2G026672, GRMZM2G318471, GRMZM2G181028, GRMZM2G075092, GRMZM2G018721, GRMZM2G098606, GRMZM2G436084, GRMZM2G333274, GRMZM2G133048, GRMZM2G066757, GRMZM2G440785,
GRMZM2G128995, GRMZM5G892991, GRMZM2G075921, GRMZM2G163745, GRMZM2G004057, GRMZM2G444100, AC206350.3_FG005, GRMZM2G175610, GRMZM2G360023, AC216251.3_FG001, GRMZM2G470974, GRMZM2G052855, GRMZM5G865943, GRMZM2G012453, AC234152.1_FG007, GRMZM2G361423, GRMZM2G477205, GRMZM2G055566, GRMZM2G060726, GRMZM2G392798, AC198871.3_FG002, GRMZM2G151236, GRMZM2G703370, AC209877.3_FG002, AC198766.3_FG005,
GRMZM5G856928, GRMZM5G894486, GRMZM2G306028, GRMZM5G845782, GRMZM5G830365, GRMZM5G832108, GRMZM2G053588, AC212244.4_FG004, GRMZM2G042660, GRMZM2G008507, AC200057.4_FG006, GRMZM2G441489, GRMZM2G157743, AC211891.4_FG001, AC203430.3_FG007, GRMZM2G111990, GRMZM2G377589, AC233887.1_FG005, GRMZM2G055802, GRMZM2G146280, GRMZM2G160560, GRMZM2G180435, GRMZM2G143756, GRMZM2G046933, GRMZM2G471253,
GRMZM2G082709, GRMZM2G427014, GRMZM2G170035, GRMZM2G325001, GRMZM2G061084, GRMZM2G022634, EF517601.1_FG007, GRMZM2G066867, GRMZM2G065268, GRMZM2G473147, GRMZM2G021149, GRMZM5G862017, GRMZM2G051168, GRMZM2G086285, GRMZM2G152079, GRMZM2G104484, MIR169a, GRMZM2G029609, GRMZM2G412075, GRMZM2G138097, GRMZM2G468788, GRMZM2G104449, GRMZM2G013773, GRMZM2G102985, GRMZM2G342815,
GRMZM2G351937, GRMZM2G081582, GRMZM2G386584, GRMZM2G347488, AC209651.2_FG001, GRMZM2G308884, GRMZM2G039322, GRMZM2G375696, GRMZM2G119071, GRMZM2G154290, GRMZM2G110000, GRMZM2G152689, AC233892.1_FG001, GRMZM2G113790, AC200171.2_FG001, GRMZM5G830776, GRMZM2G068952, GRMZM2G044377, AC198206.5_FG001, GRMZM2G154496, GRMZM2G093146, GRMZM2G162020, GRMZM2G043862, GRMZM2G701839, GRMZM2G386273,
GRMZM2G702699, GRMZM5G890865, GRMZM2G050842, GRMZM2G166027, GRMZM2G067546, GRMZM2G385428, GRMZM2G405203, GRMZM2G152007, GRMZM2G349274, AC233945.1_FG003, GRMZM2G165778, GRMZM2G153426, GRMZM2G350658, GRMZM2G016997, AC212581.3_FG009, GRMZM2G137868, GRMZM2G018223, AC196961.2_FG004, GRMZM2G022866, AC205251.3_FG002, GRMZM2G147900, GRMZM2G150806, GRMZM2G421509, GRMZM2G152496, GRMZM2G091362,
GRMZM2G134156, GRMZM2G034943, AC210193.4_FG002, GRMZM2G008665, GRMZM2G172586, GRMZM2G104876, GRMZM2G081585, GRMZM2G391281, GRMZM2G025200, GRMZM2G023401, GRMZM2G054267, AC225346.3_FG001, GRMZM2G166208, GRMZM2G013457, GRMZM2G021406, MIR528a, GRMZM2G322641, GRMZM2G148475, GRMZM5G864335, GRMZM2G097132, GRMZM2G150315, GRMZM2G121229, GRMZM2G441531, GRMZM2G096806, GRMZM2G156126,
GRMZM2G045270, GRMZM2G031733, GRMZM5G816891, GRMZM2G509876, GRMZM2G145854, GRMZM2G166145, GRMZM2G418899, GRMZM2G062470, GRMZM2G178968, GRMZM2G152891, GRMZM2G319684, GRMZM2G007885, GRMZM2G052908, GRMZM2G101867, GRMZM2G173742, GRMZM5G889152, GRMZM6G397851, GRMZM5G805485, GRMZM2G169973, GRMZM2G031938, GRMZM2G009117, GRMZM2G324285, GRMZM2G404126, GRMZM2G155849, GRMZM2G011862,
GRMZM2G010149, GRMZM2G012977, GRMZM2G417954, GRMZM2G047969, GRMZM2G359260, GRMZM2G070890, GRMZM5G819965, GRMZM2G032419, AC187099.5_FG005, GRMZM2G142620, GRMZM2G400109, GRMZM5G818101, GRMZM2G165521, GRMZM2G173192, GRMZM2G156035, GRMZM2G149932, GRMZM2G399604, GRMZM2G093950, GRMZM2G118690, GRMZM2G022904, GRMZM2G371870, GRMZM2G028125, GRMZM2G059678, GRMZM2G368827, GRMZM2G157034,
GRMZM5G805732, GRMZM2G047434, GRMZM2G051787, GRMZM2G702081, GRMZM2G407347, GRMZM2G703371, GRMZM2G306610, GRMZM2G111579, GRMZM2G082630, GRMZM2G700048, GRMZM2G084195, GRMZM2G136016, GRMZM2G173321, GRMZM2G153103, GRMZM2G304108, GRMZM2G359929, GRMZM2G079925, GRMZM2G028731, GRMZM5G821968, GRMZM5G889218, GRMZM2G408038, GRMZM2G702367, GRMZM2G156486, GRMZM2G395569, GRMZM2G149535,
GRMZM2G303587, GRMZM2G112792, GRMZM5G842306, GRMZM2G091278, GRMZM2G138997, GRMZM2G121262, AC197029.3_FG001, GRMZM2G058370, GRMZM2G158140, GRMZM2G136293, GRMZM2G009892, GRMZM2G000566, GRMZM5G868875, GRMZM2G081782, GRMZM2G094526, AC215260.3_FG001, GRMZM2G032351, AC234152.1_FG005, GRMZM2G000937, AC214287.3_FG005, GRMZM5G806449, GRMZM2G098517, GRMZM2G063048, GRMZM2G051683, GRMZM2G031718,
GRMZM2G174830, GRMZM5G844465, GRMZM2G069476, GRMZM2G392176, GRMZM2G162336, GRMZM2G054410, GRMZM2G053177, GRMZM2G167276, GRMZM2G372961, AC188612.3_FG009, GRMZM2G336858, AC233949.1_FG004, GRMZM2G091373, GRMZM2G156565, GRMZM2G700839, GRMZM2G386802, GRMZM2G034737, GRMZM2G089952, GRMZM2G000353, AC206217.2_FG006, GRMZM2G147614, AC207107.4_FG001, GRMZM2G403151, AC205703.4_FG001, GRMZM2G159975,
GRMZM2G326643, GRMZM2G389510, GRMZM2G132882, GRMZM2G385619, GRMZM2G104012, GRMZM2G403313, GRMZM2G043394, GRMZM2G024871, GRMZM2G403712, GRMZM2G013456, GRMZM2G055785, GRMZM5G878153, GRMZM2G074401, GRMZM2G006234, GRMZM2G025855, RAB2A, GRMZM2G332410, GRMZM2G103617, GRMZM2G076631, AC217051.3_FG005, GRMZM2G167658, GRMZM2G334740, GRMZM2G329069, GRMZM2G100263, GRMZM2G109448,
GRMZM2G046407, GRMZM5G827485, GRMZM2G032163, GRMZM2G072939, GRMZM2G166612, GRMZM2G038082, AC206165.3_FG007, GRMZM2G083182, GRMZM6G917586, GRMZM2G427087, GRMZM2G143373, GRMZM2G391892, GRMZM2G113174, GRMZM2G158811, GRMZM2G366910, GRMZM2G032314, GRMZM5G889644, GRMZM2G478414, GRMZM2G394261, GRMZM2G026556, GRMZM2G085504, GRMZM2G453494, GRMZM2G038855, GRMZM2G073495, GRMZM2G151216,
AC205703.4_FG010, GRMZM5G844748, GRMZM2G145715, AC211657.3_FG004, GRMZM2G412911, GRMZM2G435015, GRMZM2G145104, GRMZM5G831993, AC193632.2_FG002, AC200725.4_FG003, GRMZM2G119482, GRMZM2G177151, AC185642.4_FG001, GRMZM2G031941, GRMZM2G383425, GRMZM2G369284, GRMZM2G161380, GRMZM2G046392, AC215181.3_FG004, GRMZM2G456512, GRMZM2G467576, AC195914.2_FG002, GRMZM2G374088, AC213846.4_FG003, GRMZM2G126055,
GRMZM5G857936, GRMZM2G356355, GRMZM2G015295, AC197143.3_FG007, GRMZM2G120563, GRMZM5G872147, GRMZM2G448656, GRMZM2G043600, GRMZM5G859999, AC206698.2_FG002, GRMZM2G021471, GRMZM2G158531, GRMZM5G817964, GRMZM2G012242, GRMZM2G402714, GRMZM2G375085, GRMZM2G124938, GRMZM2G480607, GRMZM2G092895, AC206199.3_FG001, AC212449.4_FG004, GRMZM2G402319, GRMZM2G142779, AC233885.1_FG001, GRMZM2G302876,
GRMZM5G830747, GRMZM2G132763, GRMZM5G839384, GRMZM2G116840, GRMZM2G351636, AC208576.3_FG001, GRMZM5G845755, GRMZM2G329655, AC203989.4_FG001, GRMZM2G040947, GRMZM2G041317, GRMZM2G432671, GRMZM2G406643, GRMZM2G383125, GRMZM2G153075, GRMZM2G142409, GRMZM2G135362, AC203359.3_FG001, AC218940.2_FG004, AC210892.4_FG006, GRMZM2G031065, GRMZM2G376743, GRMZM2G045421, GRMZM2G033871, GRMZM2G386590,
GRMZM2G393716, AC202900.3_FG001, GRMZM2G095534, GRMZM2G017685, GRMZM2G309995, GRMZM2G428670, GRMZM2G340447, GRMZM2G118770, GRMZM2G157313, GRMZM2G181390, GRMZM2G064597, GRMZM2G060253, GRMZM2G011303, GRMZM2G021388, GRMZM2G176662, GRMZM2G300944, GRMZM2G359230, GRMZM2G175171, GRMZM2G175870, GRMZM2G134219, GRMZM2G451112, GRMZM2G154332, GRMZM2G153240, AC196780.4_FG003, GRMZM5G876644,
GRMZM2G055973, GRMZM2G060561, GRMZM2G027344, GRMZM2G173067, GRMZM2G099758, GRMZM2G176537, GRMZM2G169669, GRMZM2G426483, GRMZM2G470302, GRMZM2G043943, GRMZM2G129615, GRMZM5G815176, GRMZM5G869971, GRMZM2G106558, GRMZM2G007057, GRMZM2G067450, GRMZM5G852801, GRMZM5G804772, GRMZM2G059358, GRMZM2G302891, GRMZM2G030882, GRMZM2G018607, GRMZM2G150532, GRMZM2G113902, GRMZM2G066555,
GRMZM2G121543, GRMZM2G141386, GRMZM5G823157, GRMZM5G868757, GRMZM6G868472, GRMZM2G331614, GRMZM2G461936, GRMZM2G133937, GRMZM2G152901, AC233967.1_FG001, GRMZM2G096431, GRMZM2G159246, AC191577.3_FG004, AC190636.3_FG005, GRMZM2G111672, GRMZM2G405499, GRMZM2G431850, GRMZM2G138252, GRMZM2G015784, GRMZM2G475882, GRMZM5G805030, AC217415.3_FG001, GRMZM2G106143, GRMZM2G150941, GRMZM2G142150,
GRMZM2G043776, GRMZM2G032564, GRMZM2G140443, GRMZM2G354746, AC191361.4_FG006, GRMZM2G077131, GRMZM2G142315, AC210169.3_FG002, GRMZM2G076034, GRMZM5G839969, GRMZM2G704335, GRMZM2G009348, GRMZM2G059877, GRMZM2G041699, GRMZM2G031461, GRMZM2G047637, GRMZM2G168614, GRMZM2G179069, GRMZM2G399212, GRMZM2G006293, GRMZM2G169726, GRMZM2G422750, GRMZM5G846624, GRMZM2G474755, GRMZM2G118657,
GRMZM2G133057, GRMZM2G080843, GRMZM2G366301, GRMZM2G117458, GRMZM2G104468, GRMZM2G017894, GRMZM2G166355, GRMZM2G115481, GRMZM2G381169, GRMZM2G012306, AC212449.4_FG006, GRMZM2G476810, GRMZM2G082385, GRMZM2G304818, GRMZM5G891834, GRMZM2G134468, GRMZM2G171179, GRMZM2G144403, GRMZM2G040452, GRMZM2G181276, AC195154.3_FG004, GRMZM2G308956, GRMZM6G820695, GRMZM2G168864, GRMZM2G156803,
GRMZM2G436455, GRMZM2G533389, GRMZM2G139700, GRMZM2G077643, AC217415.3_FG004, GRMZM2G020805, GRMZM2G010075, GRMZM5G851215, GRMZM2G110483, GRMZM2G012031, GRMZM2G161285, GRMZM2G148176, GRMZM2G108410, GRMZM2G079807, GRMZM2G417574, GRMZM2G091124, GRMZM5G807890, GRMZM2G095492, GRMZM2G381395, GRMZM2G701633, GRMZM2G075019, GRMZM2G137083, GRMZM2G032847, GRMZM2G089273, GRMZM2G043154,
GRMZM2G007021, GRMZM2G028870, GRMZM2G409224, GRMZM2G030594, GRMZM5G892094, GRMZM2G049372, GRMZM2G420280, GRMZM2G101245, GRMZM2G144146, GRMZM2G397948, GRMZM2G003124, GRMZM2G359581, GRMZM2G116689, AC212976.3_FG003, GRMZM2G113818, GRMZM2G138870, GRMZM2G042506, GRMZM2G114107, GRMZM2G021151, GRMZM2G061745, GRMZM2G084486, GRMZM2G461447, GRMZM2G435001, GRMZM2G096759, AC211276.4_FG008,
GRMZM2G306945, GRMZM2G040840, GRMZM2G457624, GRMZM2G092433, GRMZM2G040369, GRMZM2G178801, GRMZM5G882351, GRMZM2G045249, GRMZM2G369912, AC198743.3_FG008, GRMZM2G162082, GRMZM2G077150, GRMZM2G026311, AC200178.2_FG002, GRMZM2G420630, GRMZM2G150710, AC185305.3_FG003, GRMZM2G157621, GRMZM2G099295, GRMZM2G349749, GRMZM2G405064, GRMZM2G119117, GRMZM5G898006, GRMZM2G162788, AC206503.3_FG001,
GRMZM2G007651, GRMZM2G077040, GRMZM2G158884, GRMZM2G027007, GRMZM2G075150, GRMZM2G012262, GRMZM2G324863, MIR397b, GRMZM2G406155, GRMZM2G362470, GRMZM2G170148, GRMZM2G166889, GRMZM2G156620, GRMZM2G023328, AC190792.2_FG006, GRMZM2G404367, AC204035.3_FG003, AC187560.5_FG003, GRMZM2G173277, GRMZM2G447989, GRMZM2G019746, GRMZM2G143317, GRMZM2G096184, AC200106.4_FG003, GRMZM2G069316,
GRMZM2G032878, GRMZM2G073250, AC203294.3_FG001, GRMZM2G306024, GRMZM2G026952, AC210834.4_FG011, GRMZM2G302639, AC212394.4_FG010, GRMZM2G131998, GRMZM2G304378, GRMZM2G368886, GRMZM2G081486, GRMZM2G177244, GRMZM2G703415, GRMZM2G066638, AC210199.4_FG003, GRMZM2G007514, GRMZM2G450501, GRMZM2G174558, GRMZM2G083347, GRMZM5G839114, GRMZM2G144730, AC195946.3_FG003, GRMZM2G069970, GRMZM2G447504,
GRMZM2G150503, GRMZM2G027183, GRMZM2G095861, GRMZM2G128074, GRMZM2G384755, GRMZM2G124602, GRMZM2G419542, GRMZM2G101460, GRMZM2G076387, AC218457.2_FG008, GRMZM2G703153, GRMZM2G542497, AC149829.2_FG004, AC203365.3_FG004, GRMZM2G169994, GRMZM2G002124, AC234185.1_FG007, GRMZM2G009571, GRMZM2G068239, GRMZM2G003461, GRMZM2G377079, GRMZM2G471579, GRMZM2G156578, GRMZM2G180011, GRMZM2G322950,
GRMZM5G801019, GRMZM2G014240, AC209377.3_FG003, GRMZM2G072210, GRMZM2G309847, AC211588.3_FG005, GRMZM2G039857, GRMZM2G089086, GRMZM2G414844, GRMZM2G440605, GRMZM2G050937, GRMZM2G178554, GRMZM2G353659, GRMZM2G180060, GRMZM2G078771, GRMZM2G136513, GRMZM2G174675, GRMZM5G857379, GRMZM2G178536, GRMZM2G521481, GRMZM6G684317, GRMZM2G010384, GRMZM2G397661, GRMZM2G087806, GRMZM2G015908,
GRMZM5G861300, GRMZM5G847530, GRMZM5G862317, AC234160.1_FG003, GRMZM2G382345, GRMZM2G135526, GRMZM2G164785, AC214641.2_FG002, GRMZM2G016176, GRMZM2G085420, GRMZM2G137532, GRMZM2G020191, GRMZM2G043242, AC206611.3_FG003, GRMZM2G440349, GRMZM2G066923, GRMZM2G703156, GRMZM2G004183, GRMZM2G369987, GRMZM2G401664, GRMZM5G885473, GRMZM2G104920, GRMZM2G425148, GRMZM2G451506, AC211357.4_FG002,
GRMZM2G396076, GRMZM5G892405, GRMZM2G400238, GRMZM2G068177, GRMZM2G043150, AC209332.3_FG011, GRMZM2G057491, GRMZM2G047875, GRMZM2G405804, GRMZM2G475360, GRMZM5G894698, GRMZM2G429842, GRMZM2G100776, GRMZM2G002002, GRMZM2G069215, GRMZM2G447806, GRMZM2G450866, GRMZM5G865550, GRMZM2G071491, GRMZM6G404540, GRMZM2G343445, GRMZM2G003984, GRMZM2G139407, AC234158.1_FG005, GRMZM2G133716,
GRMZM5G817759, AC203972.3_FG003, GRMZM2G049895, GRMZM2G119248, GRMZM2G093902, GRMZM2G355233, GRMZM2G370193, GRMZM2G470461, GRMZM2G142680, AC194136.3_FG001, GRMZM2G111172, GRMZM2G058300, GRMZM2G432266, GRMZM2G338158, GRMZM2G171921, GRMZM2G131489, GRMZM2G000129, GRMZM2G142836, GRMZM2G559610, GRMZM2G073324, GRMZM2G070259, GRMZM5G854625, GRMZM2G180418, GRMZM2G098239, GRMZM2G092723,
GRMZM2G014793, GRMZM2G093781, AC190634.1_FG005, GRMZM2G703866, GRMZM5G877788, GRMZM2G155464, GRMZM2G704181, AC214648.3_FG005, GRMZM2G418689, GRMZM2G112965, GRMZM2G360698, GRMZM2G045452, GRMZM2G087172, GRMZM2G032537, GRMZM2G026171, GRMZM2G155626, GRMZM2G127040, GRMZM2G038893, GRMZM2G406099, GRMZM2G004932, GRMZM2G313104, GRMZM2G178415, GRMZM2G089936, GRMZM2G408598, GRMZM2G701612,
GRMZM2G047208, GRMZM2G049954, GRMZM5G859846, GRMZM2G048892, GRMZM2G329909, GRMZM2G027697, GRMZM2G054093, GRMZM2G414639, AC195343.3_FG002, AC214448.3_FG007, GRMZM2G461145, GRMZM2G019183, GRMZM2G703514, GRMZM2G468855, GRMZM2G016259, GRMZM2G114789, GRMZM2G093947, GRMZM2G171452, GRMZM2G167492, GRMZM2G097229, GRMZM2G011404, GRMZM2G097032, GRMZM2G096458, GRMZM2G021607, GRMZM5G825512,
GRMZM5G850355, AC190695.3_FG003, GRMZM2G085939, GRMZM2G062716, AC197705.4_FG006, GRMZM5G813606, GRMZM2G153206, GRMZM2G437859, GRMZM2G036297, GRMZM2G127101, GRMZM2G107557, GRMZM2G029798, AC203260.3_FG003, GRMZM2G114255, AC216242.3_FG001, GRMZM2G107867, GRMZM2G158194, GRMZM2G400821, GRMZM2G063544, GRMZM2G143330, AC213350.3_FG005, GRMZM2G057623, GRMZM2G352108, GRMZM2G096665, GRMZM2G303431,
GRMZM2G425920, GRMZM2G176542, GRMZM2G061398, GRMZM2G166044, GRMZM2G467528, GRMZM2G300238, GRMZM2G033027, GRMZM2G010257, GRMZM2G156656, GRMZM2G067520, GRMZM2G037189, GRMZM2G410150, GRMZM2G171390, GRMZM2G136412, GRMZM2G087880, GRMZM2G003028, GRMZM2G314133, GRMZM2G054111, AC213621.5_FG002, GRMZM2G464000, GRMZM2G129872, GRMZM2G145752, lox5, AC196008.1_FG004, GRMZM2G035445,
AC213693.3_FG003, GRMZM2G145654, AC193625.3_FG008, GRMZM2G060991, GRMZM2G319465, GRMZM2G005209, GRMZM2G152781, GRMZM2G040039, GRMZM2G473536, GRMZM2G117755, AC177893.3_FG003, GRMZM2G106245, GRMZM2G079568, GRMZM2G135703, GRMZM2G047164, GRMZM2G023293, GRMZM2G152984, GRMZM2G131443, GRMZM2G416388, GRMZM2G336448, GRMZM2G416216, GRMZM2G082714, GRMZM2G148249, GRMZM2G007997, GRMZM2G328725,
GRMZM2G108565, GRMZM2G396565, GRMZM2G011919, GRMZM2G393935, GRMZM2G434519, GRMZM2G428216, GRMZM2G436523, GRMZM2G063262, AC184831.3_FG003, GRMZM2G417770, MIR167b, GRMZM2G552322, GRMZM2G045314, GRMZM2G166212, GRMZM2G086573, GRMZM5G880966, GRMZM2G361842, AC233851.1_FG017, GRMZM2G084719, GRMZM2G418726, AC196395.3_FG001, GRMZM2G327703, GRMZM2G583474, GRMZM2G129540, GRMZM2G331393,
GRMZM2G448605, GRMZM2G097316, GRMZM2G170232, GRMZM2G048305, GRMZM2G323456, GRMZM2G136700, GRMZM2G003789, GRMZM2G006830, GRMZM2G060817, GRMZM2G459540, sbp23, AC203956.3_FG004, GRMZM2G123128, GRMZM2G152921, GRMZM2G473389, GRMZM5G821828, GRMZM2G444222, GRMZM2G074082, GRMZM2G136058, GRMZM2G362368, GRMZM2G346839, GRMZM2G171644, GRMZM2G056875, AC199005.2_FG003, GRMZM5G872956,
GRMZM2G079471, GRMZM2G008638, GRMZM2G353024, GRMZM2G025105, AC184764.3_FG003, GRMZM2G325887, AC195135.3_FG002, GRMZM2G036832, GRMZM2G040920, GRMZM2G118437, GRMZM2G014770, GRMZM2G702391, GRMZM2G176489, GRMZM2G426932, GRMZM2G178182, GRMZM2G701188, GRMZM5G812425, GRMZM2G075651, AC193503.3_FG004, GRMZM2G320786, GRMZM2G024697, GRMZM2G401934, GRMZM2G025404, GRMZM5G885706, GRMZM2G413687,
GRMZM2G052621, GRMZM2G138907, GRMZM5G878490, GRMZM2G076905, GRMZM2G301585, AC187090.3_FG003, MIR164a, GRMZM2G435756, GRMZM2G180234, GRMZM2G137395, GRMZM2G080746, GRMZM2G314386, GRMZM2G006732, GRMZM2G032554, GRMZM2G090086, GRMZM2G368738, GRMZM2G409358, GRMZM5G863326, GRMZM5G857147, GRMZM2G062651, GRMZM2G038991, GRMZM2G001956, GRMZM5G852159, AC230020.1_FG006, GRMZM2G174680,
GRMZM2G081268, GRMZM2G472236, GRMZM2G088930, MIR159e, GRMZM2G142825, GRMZM5G815214, GRMZM2G306105, AC218457.2_FG013, GRMZM2G117796, GRMZM2G343769, GRMZM5G872392, GRMZM2G478929, GRMZM5G875516, GRMZM2G178209, GRMZM5G814913, GRMZM2G115162, GRMZM2G368380, GRMZM2G404755, GRMZM2G058718, GRMZM2G102015, GRMZM2G064344, AC210013.4_FG018, EXPB1, GRMZM2G438551, GRMZM2G440972,
AC188727.3_FG003, GRMZM2G002614, GRMZM2G120784, GRMZM2G361391, GRMZM2G367267, GRMZM2G340578, GRMZM5G822563, GRMZM2G181336, GRMZM2G098918, GRMZM2G017080, GRMZM2G430607, GRMZM2G456923, GRMZM2G020610, GRMZM2G096831, GRMZM2G411288, GRMZM2G179462, GRMZM2G110997, GRMZM2G142443, GRMZM2G083081, GRMZM2G001524, GRMZM2G064466, GRMZM2G415251, GRMZM5G882986, GRMZM2G394237, GRMZM2G119067,
GRMZM2G002115, GRMZM2G020864, GRMZM2G409265, GRMZM2G061135, GRMZM2G364612, GRMZM2G111770, GRMZM2G096454, GRMZM2G011483, GRMZM2G115674, AC212835.3_FG002, GRMZM5G838157, GRMZM2G018314, GRMZM2G017237, AC226320.1_FG002, GRMZM2G456238, GRMZM2G158403, GRMZM5G819204, GRMZM2G143010, GRMZM2G088847, GRMZM2G052277, GRMZM2G085550, GRMZM2G108586, GRMZM5G875135, GRMZM2G179779, AC226368.2_FG006,
GRMZM2G075227, GRMZM2G017792, GRMZM2G109354, GRMZM2G353236, AC210834.4_FG006, GRMZM2G093632, GRMZM2G084134, GRMZM2G010831, GRMZM2G001981, GRMZM2G080380, GRMZM2G139797, GRMZM2G065593, GRMZM2G115817, GRMZM2G425736, GRMZM2G422938, GRMZM2G072573, AC194022.3_FG014, GRMZM2G101117, AC197150.3_FG003, GRMZM2G326825, GRMZM2G179800, GRMZM2G175150, GRMZM5G877773, GRMZM5G847599, GRMZM2G060680,
GRMZM2G057753, GRMZM2G444383, GRMZM2G094168, GRMZM2G070978, GRMZM2G321747, GRMZM2G174274, GRMZM2G403915, GRMZM5G884972, GRMZM2G049151, GRMZM2G010494, GRMZM2G113967, GRMZM2G439668, GRMZM2G128724, GRMZM2G107588, GRMZM2G700790, AC214524.3_FG002, GRMZM2G328309, GRMZM2G362557, GRMZM2G067642, GRMZM2G311342, GRMZM2G120246, GRMZM2G374203, GRMZM2G001668, GRMZM2G017522, GRMZM2G450166,
GRMZM2G040911, GRMZM2G366065, GRMZM2G445961, GRMZM5G850850, AC190643.4_FG011, GRMZM5G840699, GRMZM2G339203, GRMZM2G168441, GRMZM2G174204, GRMZM2G098203, GRMZM2G054946, GRMZM2G026724, GRMZM2G329195, GRMZM2G418343, GRMZM2G452717, GRMZM2G034300, GRMZM2G076327, GRMZM2G098957, GRMZM2G357349, GRMZM2G153987, GRMZM5G848692, GRMZM2G123428, GRMZM5G805808, GRMZM2G055606, GRMZM2G050089,
GRMZM2G330693, GRMZM2G024051, GRMZM2G430755, GRMZM2G065021, GRMZM2G159388, GRMZM2G469409, GRMZM2G167101, GRMZM2G010061, GRMZM2G049758, AC210834.4_FG005, GRMZM5G863364, GRMZM2G117108, GRMZM2G111309, GRMZM2G180205, GRMZM2G159353, GRMZM6G514393, GRMZM2G156255, GRMZM2G057674, GRMZM2G142816, GRMZM5G815851, GRMZM2G030347, GRMZM2G071172, GRMZM2G380094, GRMZM2G108741, AC203761.3_FG002,
GRMZM2G176630, GRMZM2G106732, GRMZM2G073155, GRMZM2G152175, GRMZM2G060544, GRMZM2G480621, GRMZM2G145242, GRMZM2G405170, GRMZM2G330526, GRMZM2G099867, GRMZM2G113135, GRMZM2G101617, AC205320.3_FG004, GRMZM2G029096, GRMZM2G420224, GRMZM2G305093, GRMZM2G470648, GRMZM2G702036, GRMZM2G386170, GRMZM2G409722, GRMZM2G048644, AC204707.4_FG001, GRMZM2G386971, GRMZM2G053764, GRMZM5G845080,
GRMZM2G108904, GRMZM2G390364, GRMZM2G144407, GRMZM2G017533, AC203423.3_FG009, GRMZM2G322866, GRMZM2G387760, GRMZM2G430929, GRMZM2G418982, GRMZM2G087600, GRMZM2G455115, GRMZM2G326263, GRMZM2G105429, GRMZM2G070381, GRMZM2G123480, GRMZM2G091232, GRMZM2G026855, GRMZM2G039000, GRMZM2G075330, GRMZM2G025037, GRMZM2G027851, GRMZM2G439814, MIR156j, AC209718.1_FG009, GRMZM2G026614,
GRMZM2G301387, GRMZM2G035826, GRMZM2G048740, GRMZM2G319104, GRMZM2G311898, GRMZM2G077259, GRMZM2G394300, GRMZM2G703928, GRMZM2G019901, GRMZM2G054070, GRMZM2G072174, GRMZM2G065290, GRMZM2G167216, GRMZM2G074956, GRMZM2G481211, GRMZM2G150179, GRMZM2G156110, GRMZM2G130764, GRMZM2G073805, GRMZM2G139141, AC233865.1_FG003, GRMZM5G813206, GRMZM2G171367, GRMZM2G075247, GRMZM2G167865,
GRMZM2G036720, GRMZM2G055070, GRMZM2G007834, GRMZM2G080262, GRMZM2G000448, GRMZM2G378215, GRMZM2G089132, GRMZM2G124066, GRMZM2G020728, GRMZM2G394123, AC190576.2_FG002, GRMZM2G312602, AF546187.1_FG010, AC211652.4_FG002, GRMZM2G364863, GRMZM2G704151, GRMZM2G151050, GRMZM2G398107, GRMZM2G366802, GRMZM2G063279, AC211349.4_FG001, GRMZM2G002529, GRMZM2G074589, GRMZM5G869532, GRMZM2G013264,
GRMZM2G359237, GRMZM2G550861, GRMZM2G305406, AC199379.4_FG008, GRMZM2G087759, GRMZM5G863645, GRMZM2G446052, GRMZM2G064723, GRMZM2G553314, GRMZM5G873123, GRMZM5G809663, GRMZM2G370199, GRMZM2G145599, GRMZM2G473274, GRMZM2G057027, GRMZM2G430729, GRMZM2G105085, GRMZM2G405385, GRMZM2G000093, GRMZM2G049921, GRMZM5G804579, GRMZM5G812580, AC196212.3_FG001, GRMZM2G084940, GRMZM2G480809,
GRMZM2G015426, GRMZM2G703444, GRMZM2G059114, GRMZM6G991599, GRMZM2G125083, AC217121.3_FG007, GRMZM2G543629, GRMZM2G128029, GRMZM2G434715, GRMZM2G419675, AC203909.3_FG010, GRMZM2G143445, GRMZM2G457287, GRMZM2G055883, GRMZM2G017429, AC203966.5_FG006, GRMZM2G168704, GRMZM2G002646, GRMZM2G051836, GRMZM2G078022, AC206227.4_FG001, GRMZM2G439884, GRMZM5G807064, GRMZM2G488001, GRMZM2G002851,
GRMZM2G165931, GRMZM2G085705, GRMZM2G078416, GRMZM2G180519, AC233870.1_FG003, GRMZM2G459841, GRMZM2G328593, GRMZM5G841914, AC217560.3_FG001, AC233850.1_FG005, GRMZM2G170969, GRMZM2G165351, GRMZM2G051806, GRMZM2G087395, GRMZM5G866861, AC218154.3_FG004, GRMZM2G051792, GRMZM2G102200, AC190978.3_FG007, AC204007.3_FG008, GRMZM2G129554, VP8, GRMZM2G054537, GRMZM2G072088, GRMZM2G167999,
GRMZM2G017305, GRMZM2G062524, GRMZM2G002010, GRMZM5G837876, GRMZM2G168519, GRMZM2G026918, GRMZM2G158625, GRMZM2G361917, GRMZM2G379445, GRMZM2G075415, GRMZM2G057328, GRMZM2G150167, GRMZM2G337881, GRMZM2G390099, GRMZM2G019744, GRMZM2G061812, GRMZM5G877198, GRMZM5G878615, GRMZM5G831200, GRMZM2G540568, GRMZM5G888196, GRMZM2G353967, GRMZM5G831843, GRMZM5G845230, GRMZM2G010221,
GRMZM2G136306, GRMZM2G158205, GRMZM2G515874, GRMZM2G381739, GRMZM2G153438, GRMZM2G147857, GRMZM5G829778, GRMZM2G477864, GRMZM2G103647, GRMZM2G353822, GRMZM2G373914, GRMZM2G086727, GRMZM2G137673, GRMZM2G066456, GRMZM5G887054, GRMZM2G472780, GRMZM2G119300, GRMZM2G092146, GRMZM2G134398, GRMZM2G075320, GRMZM5G892973, GRMZM2G072853, GRMZM2G082387, GRMZM2G025459, GRMZM2G337594,
GRMZM5G877925, GRMZM2G148807, GRMZM2G152390, GRMZM2G405094, GRMZM2G370999, GRMZM2G701066, GRMZM5G836990, GRMZM2G349895, GRMZM2G007236, GRMZM2G018105, GRMZM2G351729, RAB2B, GRMZM2G040871, GRMZM2G005308, GRMZM2G103458, GRMZM2G359116, GRMZM2G063316, MIR171f, GRMZM2G113052, GRMZM2G084125, GRMZM2G076630, AC204060.3_FG010, AC212286.3_FG007, AC212859.3_FG007, GRMZM2G001033,
GRMZM2G469939, GRMZM2G148721, GRMZM2G388099, GRMZM2G461804, GRMZM2G113039, GRMZM2G317900, GRMZM2G097505, GRMZM2G126795, GRMZM2G467520, GRMZM2G039746, GRMZM2G067522, GRMZM2G405071, GRMZM2G033086, GRMZM2G165619, GRMZM2G353828, GRMZM5G842410, GRMZM2G160113, AC217270.3_FG004, GRMZM2G001145, GRMZM2G110277, GRMZM5G826700, GRMZM2G700683, AC193466.3_FG001, GRMZM2G044394, GRMZM2G086935,
GRMZM2G075003, GRMZM2G173413, GRMZM2G173729, TCTP, GRMZM2G125193, GRMZM2G095643, GRMZM2G125494, GRMZM2G174048, GRMZM2G102161, GRMZM2G137930, GRMZM2G095389, GRMZM2G164916, GRMZM2G704303, GRMZM2G070713, GRMZM2G379128, GRMZM2G449085, GRMZM2G150302, AC186287.7_FG005, AC213398.3_FG005, GRMZM2G167151, AC214139.3_FG008, AC214613.3_FG003, GRMZM2G020828, GRMZM2G019583, GRMZM2G011746,
GRMZM2G361376, GRMZM2G316889, GRMZM2G015324, GRMZM2G373247, AC212570.3_FG006, GRMZM2G477829, GRMZM2G105892, GRMZM2G088613, GRMZM2G305901, GRMZM2G124718, GRMZM2G124948, GRMZM2G495837, GRMZM2G125081, GRMZM2G132628, GRMZM2G095851, GRMZM2G367234, GRMZM2G171688, GRMZM2G054621, GRMZM2G004259, GRMZM5G898274, GRMZM2G008773, GRMZM2G038882, GRMZM2G456186, GRMZM2G085408, GRMZM5G843748,
GRMZM2G085068, GRMZM2G072071, AC203831.3_FG002, GRMZM2G017013, GRMZM5G817559, AC190652.3_FG001, GRMZM2G170307, GRMZM2G398135, GRMZM2G040561, GRMZM2G091228, GRMZM2G063420, AC155377.1_FG002, GRMZM2G174196, GRMZM5G872639, GRMZM2G097524, GRMZM2G070429, GRMZM2G130002, GRMZM5G870342, GRMZM2G382747, GRMZM2G067702, AC214635.3_FG006, GRMZM2G127546, GRMZM5G830983, GRMZM2G144635, GRMZM2G011469,
AC198518.3_FG002, GRMZM2G118743, GRMZM2G362413, GRMZM2G180879, GRMZM2G445881, GRMZM2G072513, GRMZM2G422670, GRMZM5G842214, GRMZM2G702923, GRMZM2G544539, GRMZM5G840928, GRMZM2G028046, GRMZM5G885029, GRMZM2G375762, AC209987.4_FG002, GRMZM2G325679, GRMZM2G345687, GRMZM2G443240, GRMZM2G117858, GRMZM2G070605, GRMZM2G090469, GRMZM2G065461, GRMZM2G128399, GRMZM2G101625, GRMZM2G128560,
GRMZM2G016844, GRMZM2G066784, GRMZM2G098822, GRMZM2G449817, GRMZM2G072339, GRMZM2G039214, GRMZM2G122340, GRMZM2G034417, GRMZM2G132968, GRMZM2G053713, GRMZM2G117609, GRMZM2G316232, GRMZM2G327206, AC187899.3_FG002, GRMZM2G004414, GRMZM2G365957, GRMZM2G102770, GRMZM5G896260, GRMZM2G106216, GRMZM2G359589, AC199771.4_FG001, GRMZM2G391042, AC233864.1_FG009, GRMZM2G115870, GRMZM2G120302,
GRMZM2G126204, AC206166.3_FG002, GRMZM2G027437, GRMZM2G522468, GRMZM2G004888, AC205060.2_FG002, GRMZM2G083977, GRMZM5G844021, GRMZM2G416733, GRMZM2G040991, GRMZM2G054109, GRMZM2G094831, GRMZM2G113512, AC206968.3_FG001, GRMZM2G115504, GRMZM2G112074, GRMZM2G124921, GRMZM2G148277, GRMZM2G104366, GRMZM5G842219, GRMZM2G309731, GRMZM2G021416, GRMZM2G098793, GRMZM2G077008, GRMZM2G371345,
AC185649.2_FG003, GRMZM2G036912, GRMZM5G881029, GRMZM2G702991, GRMZM2G014387, GRMZM2G367206, GRMZM2G093647, GRMZM2G701441, GRMZM2G415529, GRMZM2G087679, GRMZM2G048553, GRMZM2G481353, GRMZM2G106222, GRMZM2G471600, AC209768.3_FG005, GRMZM2G479038, AC211577.3_FG002, GRMZM6G427659, GRMZM2G010091, GRMZM2G136219, GRMZM2G076896, GRMZM2G356628, GRMZM2G143142, GRMZM2G145063, AC186563.4_FG004,
GRMZM2G025518, GRMZM2G702426, GRMZM2G067298, AC204298.3_FG006, GRMZM2G015289, GRMZM2G443776, GRMZM2G101744, AC200065.5_FG009, GRMZM2G306412, GRMZM5G842502, GRMZM2G115855, GRMZM2G004523, MIR172e, AC212465.3_FG002, GRMZM2G003033, GRMZM2G102583, GRMZM2G000652, AC190638.3_FG001, GRMZM2G074254, GRMZM2G134334, GRMZM2G120876, AC216010.3_FG001, GRMZM2G167649, AC186412.4_FG011, GRMZM2G329029,
GRMZM2G340048, GRMZM2G102822, GRMZM2G085409, GRMZM2G070912, GRMZM2G149994, GRMZM2G108474, GRMZM2G426688, AC207309.3_FG007, GRMZM2G120943, GRMZM2G406493, GRMZM2G099187, GRMZM2G057637, GRMZM2G081888, GRMZM2G086992, GRMZM2G355752, GRMZM2G388134, AC186743.4_FG003, GRMZM2G121928, GRMZM2G019974, GRMZM2G094050, GRMZM2G701689, GRMZM2G013639, GRMZM2G163713, GRMZM2G140667, GRMZM2G171324,
AC206223.3_FG007, GRMZM2G370188, GRMZM2G077428, GRMZM2G119383, GRMZM2G059671, GRMZM2G375782, GRMZM2G080825, GRMZM2G455433, GRMZM2G351895, GRMZM2G167875, GRMZM2G134634, GRMZM5G827174, AC209962.3_FG004, GRMZM5G808494, GRMZM2G072456, GRMZM2G119941, GRMZM2G066700, GRMZM2G463445, GRMZM2G382273, GRMZM2G700143, GRMZM2G047321, GRMZM2G101472, GRMZM2G166745, GRMZM2G434363, GRMZM2G024310

Regulon: GRMZM2G010100 targets
Family: ERF
